Organism: Mycolicibacterium agri. Proteins placed by automatic annotation (unreviewed entries).

Sub-pathway: L-glutamate from L-proline
Step 1 of 2: proline dehydrogenase (EC 1.5.5.2). Genes: CQY20_14785 (A0A2A7N257)
  L-proline + a quinone = (S)-1-pyrroline-5-carboxylate + a quinol + H(+) [RHEA:23784]
Step 2 of 2: L-glutamate gamma-semialdehyde dehydrogenase (EC 1.2.1.88). Genes: pruA (CQY20_14790, A0A2A7N2J0)
  L-glutamate 5-semialdehyde + NAD(+) + H2O = L-glutamate + NADH + 2 H(+) [RHEA:30235]

Pathway: L-proline degradation into L-glutamate (amino-acid degradation) in Mycolicibacterium agri.
